# Phytohormone action > abscisic acid > perception and signalling > perception modulator (SOAR)

Organism: Triticum aestivum
Source: MapMan bin assignment (PLAZA 5.0)

Genes assigned to this bin (4):
- LOC123102256 (pentatricopeptide repeat-containing protein At5g11310, mitochondrial)
- LOC123110431 (pentatricopeptide repeat-containing protein At5g11310, mitochondrial)
- LOC123119438 (pentatricopeptide repeat-containing protein At5g11310, mitochondrial)
- TraesCS5B03G0141800

Identifier: 11.1.2.7
Parent bin: Phytohormone action > abscisic acid > perception and signalling
